EMBL GEMs Geosporobacter ferrireducens IRF9: Central Metabolism
Organism: Geosporobacter ferrireducens IRF9
6 reactions and 14 genes.
The model file names no subsystems; reactions are grouped by the subsystem or pathway that their identifiers have in BiGG, VMH, KEGG or MetaCyc, so a group may be only a fragment of its pathway.

1. 1,3-propanediol dehydrogenase, EC 1.1.1.202
   H+ + Nicotinamide adenine dinucleotide - reduced + 3-Hydroxypropanal <=> Nicotinamide adenine dinucleotide + 1,3-Propanediol  (cytosol)
   Genes: WP_069975431.1 or WP_069977831.1

2. Isobutyryl-CoA mutase, EC 5.4.99.13
   Butanoyl-CoA <=> Isobutyryl-CoA  (cytosol)
   Genes: WP_069978546.1 and WP_069978548.1

3. Inositol 2-dehydrogenase, EC 1.1.1.18
   Myo-Inositol + Nicotinamide adenine dinucleotide => H+ + Nicotinamide adenine dinucleotide - reduced + 2-Inosose  (cytosol)
   Genes: WP_069974442.1 or WP_069976020.1

4. 2-ketoglutarate ferredoxin oxidoreductase
   2-Oxoglutarate + Coenzyme A + Ferredoxin (oxidized form 4:2) => CO2 + H+ + Succinyl-CoA + Ferredoxin (reduced form 4:2)  (cytosol)
   Genes: WP_069973664.1 and WP_069973665.1 and WP_069973666.1 and WP_069973667.1

5. 3-oxoacid CoA-transferase (Succinyl-CoA: acetoacetate), EC 2.8.3.5
   Acetoacetate + Succinyl-CoA => Acetoacetyl-CoA + Succinate  (cytosol)
   Genes: WP_069976442.1 or WP_069976702.1 or WP_069979000.1 or (WP_069976442.1 and WP_069976702.1)

6. Pyruvate,phosphate dikinase., EC 2.7.9.1
   ATP + Phosphate + Pyruvate => AMP + H+ + Phosphoenolpyruvate + Diphosphate  (cytosol)
   Genes: WP_069974085.1

Genes: WP_069975431.1, WP_069977831.1, WP_069978546.1, WP_069978548.1, WP_069974442.1, WP_069976020.1, WP_069976442.1, WP_069976702.1, WP_069979000.1, WP_069973664.1, WP_069973665.1, WP_069973666.1, WP_069973667.1, WP_069974085.1